Pyruvate oxidation in Mycobacteroides abscessus ATCC 19977

Genome GCF_000069185.1 (Actinomycetota); 7 of 10 orthologous groups present.

- AcoB, Pyruvate/2-oxoglutarate/acetoin dehydrogenase complex, dehydrogenase (E1) component, beta subunit (COG0022; EC 1.2.4.1): MAB_RS04695 (WP_005113321.1, 334 aa), MAB_RS24885 (WP_172527631.1, 319 aa)
- AceF, Pyruvate/2-oxoglutarate dehydrogenase complex, dihydrolipoamide acyltransferase (E2) component (COG0508; EC 2.3.1.12): MAB_RS04690 (WP_005113320.1, 411 aa), MAB_RS07180 (WP_012296425.1, 1238 aa), MAB_RS09960 (WP_005110455.1, 572 aa), MAB_RS18115 (WP_005115388.1, 256 aa), MAB_RS24880 (WP_005112794.1, 435 aa)
- PorA, Pyruvate:ferredoxin oxidoreductase or related 2-oxoacid:ferredoxin oxidoreductase, alpha subunit (COG0674; EC 1.2.7.1): MAB_RS08225 (WP_005096563.1, 653 aa)
- PorB, Pyruvate:ferredoxin oxidoreductase or related 2-oxoacid:ferredoxin oxidoreductase, beta subunit (COG1013; EC 1.2.7.1): MAB_RS08230 (WP_005084896.1, 368 aa)
- PorG, Pyruvate:ferredoxin oxidoreductase or related 2-oxoacid:ferredoxin oxidoreductase, gamma subunit (COG1014; EC 1.2.7.1): MAB_RS08225 (WP_005096563.1, 653 aa), MAB_RS22085 (WP_005115449.1, 1165 aa)
- AcoA, TPP-dependent pyruvate or acetoin dehydrogenase subunit alpha (COG1071; EC 1.2.4.1): MAB_RS04700 (WP_005083238.1, 374 aa), MAB_RS24890 (WP_005112796.1, 364 aa)
- AceE, Pyruvate dehydrogenase complex, dehydrogenase (E1) component (COG2609; EC 1.2.4.1): MAB_RS09640 (WP_005110416.1, 932 aa)
Not found in this genome: PorD (COG1144), PflD (COG1882), PDC1 (COG3961)
